L-valine biosynthesis in Lactobacillus apis

Class: Amino-acid biosynthesis. Proteins placed by automatic annotation (unreviewed entries).

Sub-pathway: L-valine from pyruvate
Step 4 of 4: branched-chain-amino-acid transaminase (EC 2.6.1.42). Genes: ilvE (JF72_13880, A0A0F4LP57)
  L-isoleucine + 2-oxoglutarate = (S)-3-methyl-2-oxopentanoate + L-glutamate [RHEA:24801]
  L-valine + 2-oxoglutarate = 3-methyl-2-oxobutanoate + L-glutamate [RHEA:24813]
  L-leucine + 2-oxoglutarate = 4-methyl-2-oxopentanoate + L-glutamate [RHEA:18321]
